A KEGG organism pathway
Organism: Cupriavidus basilensis (Prokaryotes > Bacteria > Betaproteobacteria > Cupriavidus)
Derived from the reference map by orthology, which does not show that the pathway is active here.

## Genes
* RR42_s0030: Colanic acid biosysnthesis glycosyl transferase WcaI [K03208]
* RR42_s2864: Glycosyltransferase [K03208]
* RR42_m0818: Colanic acid biosynthesis acetyltransferase WcaF [K03818; EC 2.3.1.-]
* RR42_s2879: Colanic acid biosynthesis acetyltransferase WcaF [K03818; EC 2.3.1.-]
* RR42_m1990: Biofilm PGA synthesis N-glycosyltransferase PgaC [K11936; EC 2.4.1.-]
* RR42_m1306: Serine acetyltransferase [K00640; EC 2.3.1.30]
* RR42_s0574: Serine acetyltransferase [K00640; EC 2.3.1.30]

Name of this pathway: Exopolysaccharide biosynthesis - Cupriavidus basilensis
KEGG pathway cbw00543
Class: Metabolism > Glycan biosynthesis and metabolism
